One subsystem of 1206741.4 (emmamglass/ProbioticsAndWomensHealth), a genome-scale metabolic model of Nocardia concava NBRC 100430: 7 reactions and 9 genes.
The model file names no subsystems; reactions are grouped by the subsystem or pathway that their identifiers have in BiGG, VMH, KEGG or MetaCyc, so a group may be only a fragment of its pathway.
Identifiers like tmo:TMO_0404 are KEGG genes, often of other species, which seem to stand in for this genome's matching genes.

reaction | equation | compartment | EC | gene rule | PMID
Glutathione: 15-HPETE oxidoreductase | 15(S)-HPETE + 2 GSH → Oxidized glutathione + 15(S)-HETE + H2O | cytosol | 1.11.1.9 | tmo:TMO_0404 or nsr:NS506_00433 | -
Glutathione: 5-HPETE oxidoreductase | 5(S)-HPETE + 2 GSH → 5-HETE + H2O + Oxidized glutathione | cytosol | 1.11.1.9 | tmo:TMO_0404 or nsr:NS506_00433 | -
5,6-EET hydrolase | 5,6-DHET → 5,6-EET + H2O | cytosol | 3.3.2.10 | tbh:Tbon_07320 or masy:DPH57_08340 | -
11,12-EET hydrolase | 11,12-DHET → 11,12-EET + H2O | cytosol | 3.3.2.10 | tbh:Tbon_07320 or masy:DPH57_08340 | -
8,9-EET hydrolase | 8,9-DHET → 8,9-EET + H2O | cytosol | 3.3.2.10 | tbh:Tbon_07320 or masy:DPH57_08340 | -
14,15-EET hydrolase | 14,15-DHET → 14,15-EET + H2O | cytosol | 3.3.2.10 | tbh:Tbon_07320 or masy:DPH57_08340 | -
(5Z,13E)-(15S)-9alpha,11alpha,15-trihydroxyprosta-5,13- | Dinoprostone + NADPH + H+ ⇌ PGF2a + NADP | cytosol | 1.1.1.184, 1.1.1.189 | hoh:Hoch_4302 or mbd:MEBOL_004511 or ccro:CMC5_043940 or scu:SCE1572_20305 or scu:SCE1572_17400 | -

Genes: tmo:TMO_0404, nsr:NS506_00433, tbh:Tbon_07320, masy:DPH57_08340, hoh:Hoch_4302, mbd:MEBOL_004511, ccro:CMC5_043940, scu:SCE1572_20305, scu:SCE1572_17400

Subsystem: Arachidonic acid metabolism